Purine nucleoside salvage in Tepidiphilus thermophilus

Class: Purine metabolism. Proteins placed by automatic annotation (unreviewed entries).

Member: purine-nucleoside phosphorylase (EC 2.4.2.1). Genes: Ga0061068_10210 (A0A0K6IQX8)
  a purine D-ribonucleoside + phosphate = a purine nucleobase + alpha-D-ribose 1-phosphate [RHEA:19805]
